Organism: Panicum hallii
Source: MapMan bin assignment (PLAZA 5.0)

Genes assigned to this bin (9):
Pahal.1G007500, Pahal.1G007800, Pahal.1G007900, Pahal.1G008100, Pahal.1G008200, Pahal.1G008300, Pahal.5G190300, Pahal.5G190400, Pahal.5G282200

MapMan bin: Solute transport > carrier-mediated transport > MFS superfamily > nitrate transporter (NRT2)
Identifier: 24.2.2.10
Parent bin: Solute transport > carrier-mediated transport > MFS superfamily
